# Glyoxylate and dicarboxylate metabolism - Streptomyces marincola
KEGG pathway smao00630
Organism: Streptomyces marincola (Prokaryotes > Bacteria > Actinomycetota > Streptomyces)
The steps and any description are KEGG's general ones. This genome's genes are matched to them by orthology.
Class: Metabolism > Carbohydrate metabolism

Propanoyl-CoA metabolism, propanoyl-CoA => succinyl-CoA (module M00741, complete in this genome):
1. Propanoyl-CoA => (S)-Methylmalonyl-CoA. ATP + Propanoyl-CoA + HCO3- <=> ADP + Orthophosphate + (S)-Methylmalonyl-CoA (R01859, EC 6.4.1.3). Catalysed by acetyl-CoA/propionyl-CoA/long-chain acyl-CoA carboxylase, biotin carboxylase, biotin carboxyl carrier protein: CAG99_08600; propionyl-CoA/long-chain acyl-CoA carboxylase carboxyl transferase subunit: CAG99_08580; acyl-CoA carboxylase epsilon subunit: CAG99_08585.
2. (S)-Methylmalonyl-CoA => (R)-Methylmalonyl-CoA. (R)-Methylmalonyl-CoA <=> (S)-Methylmalonyl-CoA (R02765, EC 5.1.99.1). Catalysed by methylmalonyl-CoA/ethylmalonyl-CoA epimerase: CAG99_05680.
3. (R)-Methylmalonyl-CoA <=> Succinyl-CoA (R00833, EC 5.4.99.2). Catalysed by methylmalonyl-CoA mutase: CAG99_02045, CAG99_02050.

Glyoxylate cycle (module M00012, partly present):
1. Acetyl-CoA + Oxaloacetate <=> Citrate. Citrate + CoA <=> Acetyl-CoA + H2O + Oxaloacetate (R00351, EC 2.3.3.1). Catalysed by citrate synthase: CAG99_15980, CAG99_17985.
2. Citrate <=> cis-Aconitate. Citrate <=> cis-Aconitate + H2O (R01325, EC 4.2.1.3). Catalysed by aconitate hydratase A / 2-methylisocitrate dehydratase: CAG99_03665.
3. cis-Aconitate <=> Isocitrate. Isocitrate <=> cis-Aconitate + H2O (R01900, EC 4.2.1.3). Catalysed by aconitate hydratase A / 2-methylisocitrate dehydratase: CAG99_03665.
4. Isocitrate => Glyoxylate. Reaction R00479. No gene is listed for this step.
5. Acetyl-CoA + Glyoxylate <=> (S)-Malate. (S)-Malate + CoA <=> Acetyl-CoA + H2O + Glyoxylate (R00472, EC 2.3.3.9). Catalysed by malate synthase: CAG99_03185.
6. (S)-Malate <=> Oxaloacetate. (S)-Malate + NAD+ <=> Oxaloacetate + NADH + H+ (R00342, EC 1.1.1.37). Catalysed by malate dehydrogenase: CAG99_08890.

Further reactions:
  Acetyl-CoA => Acetoacetyl-CoA. 2 Acetyl-CoA <=> CoA + Acetoacetyl-CoA (R00238, EC 2.3.1.9). Catalysed by acetyl-CoA C-acetyltransferase: CAG99_01660, CAG99_02475, CAG99_05675, CAG99_17075.
  (2S)-Ethylmalonyl-CoA <=> (2R)-Ethylmalonyl-CoA (R09979, EC 5.1.99.1). Catalysed by methylmalonyl-CoA/ethylmalonyl-CoA epimerase: CAG99_05680.
  2-Phosphoglycolate => Glycolate. 2-Phosphoglycolate + H2O <=> Glycolate + Orthophosphate (R01334, EC 3.1.3.18). Catalysed by phosphoglycolate phosphatase: CAG99_13435, CAG99_15780, CAG99_26350.
  Glycolate + Oxygen <=> Glyoxylate + Hydrogen peroxide (R00475, EC 1.1.3.15). Catalysed by glycolate dehydrogenase FAD-linked subunit: CAG99_08845.
  Hydrogen peroxide => Oxygen. 2 Hydrogen peroxide <=> Oxygen + 2 H2O (R00009, EC 1.11.1.6). Catalysed by catalase: katE (CAG99_02230), CAG99_07270.
  Glycine => L-Serine. 5,10-Methylenetetrahydrofolate + Glycine + H2O <=> Tetrahydrofolate + L-Serine (R00945, EC 2.1.2.1). Catalysed by glycine hydroxymethyltransferase: CAG99_01745.
  Glycine => Ammonia. Glycine + Tetrahydrofolate + NAD+ <=> 5,10-Methylenetetrahydrofolate + Ammonia + CO2 + NADH + H+ (R01221, EC 1.4.1.27). Catalysed by glycine cleavage system P protein (glycine dehydrogenase): CAG99_26120; dihydrolipoyl dehydrogenase: CAG99_11750, CAG99_22290; glycine cleavage system T protein (aminomethyltransferase): CAG99_05310; glycine cleavage system H protein: CAG99_05315.
  Formate <=> CO2. Formate + NAD+ <=> H+ + CO2 + NADH (R00519, EC 1.17.1.9). Catalysed by formate dehydrogenase major subunit: CAG99_11895; formate dehydrogenase iron-sulfur subunit: CAG99_11900.
  2-Oxoglutarate + Glyoxylate => 2-Hydroxy-3-oxoadipate. 2-Hydroxy-3-oxoadipate + CO2 <=> 2-Oxoglutarate + Glyoxylate (R00474, EC 2.2.1.5). Catalysed by multifunctional 2-oxoglutarate metabolism enzyme: CAG99_06645.
  Glycolate => Glyoxylate. Glycolate + Acceptor <=> Glyoxylate + Reduced acceptor (R00476, EC 1.1.99.14). Catalysed by glycolate dehydrogenase FAD-linked subunit: CAG99_08845.
  L-Glutamate => L-Glutamine. ATP + L-Glutamate + Ammonia <=> ADP + Orthophosphate + L-Glutamine (R00253, EC 6.3.1.2). Catalysed by glutamine synthetase: CAG99_11015, CAG99_22045, CAG99_22175, CAG99_22225.
  D-Glycerate => 2-Phospho-D-glycerate. D-Glycerate + ATP <=> 2-Phospho-D-glycerate + ADP (R08572, EC 2.7.1.165). Catalysed by glycerate 2-kinase: CAG99_03135, CAG99_05275.
  Acetate => Acetyl-CoA. ATP + Acetate + CoA <=> AMP + Diphosphate + Acetyl-CoA (R00235, EC 6.2.1.1). Catalysed by acetyl-CoA synthetase: CAG99_05390, CAG99_14740.
  4-Hydroxy-2-oxoglutarate <=> Pyruvate + Glyoxylate (R00470, EC 4.1.3.42). Catalysed by 2-dehydro-3-deoxyphosphogluconate aldolase / (4S)-4-hydroxy-2-oxoglutarate aldolase: CAG99_25965.
  N-Formylderivatives => Formate. 10-Formyltetrahydrofolate + H2O <=> Formate + Tetrahydrofolate (R00944, EC 3.5.1.10). Catalysed by formyltetrahydrofolate deformylase: CAG99_16045.
  meso-Tartaric acid <=> 2-Hydroxy-3-oxosuccinate. meso-Tartaric acid + NAD+ <=> 2-Hydroxy-3-oxosuccinate + NADH + H+ (R02545, EC 1.1.1.93). Catalysed by tartrate dehydrogenase/decarboxylase / D-malate dehydrogenase: CAG99_07900.
  (R,R)-Tartaric acid <=> 2-Hydroxy-3-oxosuccinate. (R,R)-Tartaric acid + NAD+ <=> 2-Hydroxy-3-oxosuccinate + NADH + H+ (R06180, EC 1.1.1.93). Catalysed by tartrate dehydrogenase/decarboxylase / D-malate dehydrogenase: CAG99_07900.

Modules complete in this genome:
  Propanoyl-CoA metabolism, propanoyl-CoA => succinyl-CoA (M00741)
  Glycine cleavage system (M00621)
